Metabolism of xenobiotics by cytochrome P450 in Drosophila erecta
Subsystem of Path2Models BMID000000140528, a genome-scale metabolic model of Drosophila erecta. It holds 24 reactions and 55 genes.
The model assigns no subsystems; reactions are grouped by the KEGG pathway of their KEGG reaction, so a group may be only a fragment of its pathway. Arrows are two-way because the pipeline did not curate directions.

reaction | equation | compartment | EC | gene rule | PMID
2-bromoacetaldehyde:glutathione S-(formylmethyl)transferase | H(+) + bromide + S-(Formylmethyl)glutathione <=> glutathione + 2-Bromoacetaldehyde | intracellular | 2.5.1.18 | gfzf [Dere_GG10036] or GstO3 [Dere_GG14320] or LOC6545777 [Dere_GG14321] or GstO1 [Dere_GG15073] or LOC6553974 [Dere_GG17135] or LOC6553975 [Dere_GG17137] or LOC6553976 [Dere_GG17138] or GstT4 [Dere_GG17782] or LOC6553973 [Dere_GG18761] or Dere_GG18772 or Dere_GG18783 or LOC6553916 [Dere_GG18795] or Dere_GG18806 or GstD11 [Dere_GG18817] or GstT3 [Dere_GG19687] or Mgstl [Dere_GG19704] or GstE12 [Dere_GG19896] or GstE14 [Dere_GG20370] or GstE10 [Dere_GG20973] or LOC6547028 [Dere_GG21880] or LOC6547029 [Dere_GG21881] or GstE2 [Dere_GG21882] or GstE3 [Dere_GG21883] or LOC6546575 [Dere_GG21885] or LOC6546577 [Dere_GG21886] or Dere_GG21887 or GstE6 [Dere_GG21888] or GstE7 [Dere_GG21889] or GstE8 [Dere_GG21890] or GstE9 [Dere_GG21891] or GstE11 [Dere_GG21901] or GstS1 [Dere_GG22217] or GstE13 [Dere_GG23416] or GstT1 [Dere_GG24094] | -
1,2-dibromoethane:glutathione ethylenetransferase (episulfonium-forming) | 2 H(+) + 2 bromide + Glutathione episulfonium ion <=> H(+) + glutathione + 1,2-dibromoethane | intracellular | 2.5.1.18 | gfzf [Dere_GG10036] or GstO3 [Dere_GG14320] or LOC6545777 [Dere_GG14321] or GstO1 [Dere_GG15073] or LOC6553974 [Dere_GG17135] or LOC6553975 [Dere_GG17137] or LOC6553976 [Dere_GG17138] or GstT4 [Dere_GG17782] or LOC6553973 [Dere_GG18761] or Dere_GG18772 or Dere_GG18783 or LOC6553916 [Dere_GG18795] or Dere_GG18806 or GstD11 [Dere_GG18817] or GstT3 [Dere_GG19687] or Mgstl [Dere_GG19704] or GstE12 [Dere_GG19896] or GstE14 [Dere_GG20370] or GstE10 [Dere_GG20973] or LOC6547028 [Dere_GG21880] or LOC6547029 [Dere_GG21881] or GstE2 [Dere_GG21882] or GstE3 [Dere_GG21883] or LOC6546575 [Dere_GG21885] or LOC6546577 [Dere_GG21886] or Dere_GG21887 or GstE6 [Dere_GG21888] or GstE7 [Dere_GG21889] or GstE8 [Dere_GG21890] or GstE9 [Dere_GG21891] or GstE11 [Dere_GG21901] or GstS1 [Dere_GG22217] or GstE13 [Dere_GG23416] or GstT1 [Dere_GG24094] | -
trichloroethene:glutathione S-(1,2-dichlorovinyl)transferase | H(+) + Cl(-) + DCVG <=> trichloroethene + glutathione | intracellular | 2.5.1.18 | gfzf [Dere_GG10036] or GstO3 [Dere_GG14320] or LOC6545777 [Dere_GG14321] or GstO1 [Dere_GG15073] or LOC6553974 [Dere_GG17135] or LOC6553975 [Dere_GG17137] or LOC6553976 [Dere_GG17138] or GstT4 [Dere_GG17782] or LOC6553973 [Dere_GG18761] or Dere_GG18772 or Dere_GG18783 or LOC6553916 [Dere_GG18795] or Dere_GG18806 or GstD11 [Dere_GG18817] or GstT3 [Dere_GG19687] or Mgstl [Dere_GG19704] or GstE12 [Dere_GG19896] or GstE14 [Dere_GG20370] or GstE10 [Dere_GG20973] or LOC6547028 [Dere_GG21880] or LOC6547029 [Dere_GG21881] or GstE2 [Dere_GG21882] or GstE3 [Dere_GG21883] or LOC6546575 [Dere_GG21885] or LOC6546577 [Dere_GG21886] or Dere_GG21887 or GstE6 [Dere_GG21888] or GstE7 [Dere_GG21889] or GstE8 [Dere_GG21890] or GstE9 [Dere_GG21891] or GstE11 [Dere_GG21901] or GstS1 [Dere_GG22217] or GstE13 [Dere_GG23416] or GstT1 [Dere_GG24094] | -
2,3-dihydro-2-S-glutathionyl-3-hydroxy bromobenzene glutathione-lyase (epoxide-forming) | Bromobenzene-2,3-oxide + glutathione <=> 2,3-Dihydro-2-S-glutathionyl-3-hydroxy bromobenzene | intracellular | 2.5.1.18 | gfzf [Dere_GG10036] or GstO3 [Dere_GG14320] or LOC6545777 [Dere_GG14321] or GstO1 [Dere_GG15073] or LOC6553974 [Dere_GG17135] or LOC6553975 [Dere_GG17137] or LOC6553976 [Dere_GG17138] or GstT4 [Dere_GG17782] or LOC6553973 [Dere_GG18761] or Dere_GG18772 or Dere_GG18783 or LOC6553916 [Dere_GG18795] or Dere_GG18806 or GstD11 [Dere_GG18817] or GstT3 [Dere_GG19687] or Mgstl [Dere_GG19704] or GstE12 [Dere_GG19896] or GstE14 [Dere_GG20370] or GstE10 [Dere_GG20973] or LOC6547028 [Dere_GG21880] or LOC6547029 [Dere_GG21881] or GstE2 [Dere_GG21882] or GstE3 [Dere_GG21883] or LOC6546575 [Dere_GG21885] or LOC6546577 [Dere_GG21886] or Dere_GG21887 or GstE6 [Dere_GG21888] or GstE7 [Dere_GG21889] or GstE8 [Dere_GG21890] or GstE9 [Dere_GG21891] or GstE11 [Dere_GG21901] or GstS1 [Dere_GG22217] or GstE13 [Dere_GG23416] or GstT1 [Dere_GG24094] | -
1,1-dichloroethylene-epoxide:glutathione S-(chloroepoxyethyl)transferase [2-(S-glutathionyl)acetyl-chloride-forming] | H(+) + Cl(-) + 2-(S-Glutathionyl)acetyl chloride <=> glutathione + 1,1-Dichloroethylene epoxide | intracellular | 2.5.1.18 | gfzf [Dere_GG10036] or GstO3 [Dere_GG14320] or LOC6545777 [Dere_GG14321] or GstO1 [Dere_GG15073] or LOC6553974 [Dere_GG17135] or LOC6553975 [Dere_GG17137] or LOC6553976 [Dere_GG17138] or GstT4 [Dere_GG17782] or LOC6553973 [Dere_GG18761] or Dere_GG18772 or Dere_GG18783 or LOC6553916 [Dere_GG18795] or Dere_GG18806 or GstD11 [Dere_GG18817] or GstT3 [Dere_GG19687] or Mgstl [Dere_GG19704] or GstE12 [Dere_GG19896] or GstE14 [Dere_GG20370] or GstE10 [Dere_GG20973] or LOC6547028 [Dere_GG21880] or LOC6547029 [Dere_GG21881] or GstE2 [Dere_GG21882] or GstE3 [Dere_GG21883] or LOC6546575 [Dere_GG21885] or LOC6546577 [Dere_GG21886] or Dere_GG21887 or GstE6 [Dere_GG21888] or GstE7 [Dere_GG21889] or GstE8 [Dere_GG21890] or GstE9 [Dere_GG21891] or GstE11 [Dere_GG21901] or GstS1 [Dere_GG22217] or GstE13 [Dere_GG23416] or GstT1 [Dere_GG24094] | -
S-(2,2-dichloro-1-hydroxy)ethyl-glutathione 2,2-dichloroacetaldehyde-lyase (glutathione-forming) | 2,2-Dichloroacetaldehyde + glutathione <=> S-(2,2-Dichloro-1-hydroxy)ethyl glutathione | intracellular | 2.5.1.18 | gfzf [Dere_GG10036] or GstO3 [Dere_GG14320] or LOC6545777 [Dere_GG14321] or GstO1 [Dere_GG15073] or LOC6553974 [Dere_GG17135] or LOC6553975 [Dere_GG17137] or LOC6553976 [Dere_GG17138] or GstT4 [Dere_GG17782] or LOC6553973 [Dere_GG18761] or Dere_GG18772 or Dere_GG18783 or LOC6553916 [Dere_GG18795] or Dere_GG18806 or GstD11 [Dere_GG18817] or GstT3 [Dere_GG19687] or Mgstl [Dere_GG19704] or GstE12 [Dere_GG19896] or GstE14 [Dere_GG20370] or GstE10 [Dere_GG20973] or LOC6547028 [Dere_GG21880] or LOC6547029 [Dere_GG21881] or GstE2 [Dere_GG21882] or GstE3 [Dere_GG21883] or LOC6546575 [Dere_GG21885] or LOC6546577 [Dere_GG21886] or Dere_GG21887 or GstE6 [Dere_GG21888] or GstE7 [Dere_GG21889] or GstE8 [Dere_GG21890] or GstE9 [Dere_GG21891] or GstE11 [Dere_GG21901] or GstS1 [Dere_GG22217] or GstE13 [Dere_GG23416] or GstT1 [Dere_GG24094] | -
chloroacetyl-chloride:glutathione S-chloroacetyltransferase | H(+) + Cl(-) + S-(2-Chloroacetyl)glutathione <=> Chloroacetyl chloride + glutathione | intracellular | 2.5.1.18 | gfzf [Dere_GG10036] or GstO3 [Dere_GG14320] or LOC6545777 [Dere_GG14321] or GstO1 [Dere_GG15073] or LOC6553974 [Dere_GG17135] or LOC6553975 [Dere_GG17137] or LOC6553976 [Dere_GG17138] or GstT4 [Dere_GG17782] or LOC6553973 [Dere_GG18761] or Dere_GG18772 or Dere_GG18783 or LOC6553916 [Dere_GG18795] or Dere_GG18806 or GstD11 [Dere_GG18817] or GstT3 [Dere_GG19687] or Mgstl [Dere_GG19704] or GstE12 [Dere_GG19896] or GstE14 [Dere_GG20370] or GstE10 [Dere_GG20973] or LOC6547028 [Dere_GG21880] or LOC6547029 [Dere_GG21881] or GstE2 [Dere_GG21882] or GstE3 [Dere_GG21883] or LOC6546575 [Dere_GG21885] or LOC6546577 [Dere_GG21886] or Dere_GG21887 or GstE6 [Dere_GG21888] or GstE7 [Dere_GG21889] or GstE8 [Dere_GG21890] or GstE9 [Dere_GG21891] or GstE11 [Dere_GG21901] or GstS1 [Dere_GG22217] or GstE13 [Dere_GG23416] or GstT1 [Dere_GG24094] | -
2-(S-glutathionyl)acetyl-chloride:glutathione 2-(S-glutathionyl)acetyltransferase | H(+) + Cl(-) + 2-(S-Glutathionyl)acetyl glutathione <=> glutathione + 2-(S-Glutathionyl)acetyl chloride | intracellular | 2.5.1.18 | gfzf [Dere_GG10036] or GstO3 [Dere_GG14320] or LOC6545777 [Dere_GG14321] or GstO1 [Dere_GG15073] or LOC6553974 [Dere_GG17135] or LOC6553975 [Dere_GG17137] or LOC6553976 [Dere_GG17138] or GstT4 [Dere_GG17782] or LOC6553973 [Dere_GG18761] or Dere_GG18772 or Dere_GG18783 or LOC6553916 [Dere_GG18795] or Dere_GG18806 or GstD11 [Dere_GG18817] or GstT3 [Dere_GG19687] or Mgstl [Dere_GG19704] or GstE12 [Dere_GG19896] or GstE14 [Dere_GG20370] or GstE10 [Dere_GG20973] or LOC6547028 [Dere_GG21880] or LOC6547029 [Dere_GG21881] or GstE2 [Dere_GG21882] or GstE3 [Dere_GG21883] or LOC6546575 [Dere_GG21885] or LOC6546577 [Dere_GG21886] or Dere_GG21887 or GstE6 [Dere_GG21888] or GstE7 [Dere_GG21889] or GstE8 [Dere_GG21890] or GstE9 [Dere_GG21891] or GstE11 [Dere_GG21901] or GstS1 [Dere_GG22217] or GstE13 [Dere_GG23416] or GstT1 [Dere_GG24094] | -
3,4-dihydro-3-hydroxy-4-S-glutathionyl bromobenzene glutathione-lyase (epoxide-forming) | Bromobenzene-3,4-oxide + glutathione <=> 3,4-Dihydro-3-hydroxy-4-S-glutathionyl bromobenzene | intracellular | 2.5.1.18 | gfzf [Dere_GG10036] or GstO3 [Dere_GG14320] or LOC6545777 [Dere_GG14321] or GstO1 [Dere_GG15073] or LOC6553974 [Dere_GG17135] or LOC6553975 [Dere_GG17137] or LOC6553976 [Dere_GG17138] or GstT4 [Dere_GG17782] or LOC6553973 [Dere_GG18761] or Dere_GG18772 or Dere_GG18783 or LOC6553916 [Dere_GG18795] or Dere_GG18806 or GstD11 [Dere_GG18817] or GstT3 [Dere_GG19687] or Mgstl [Dere_GG19704] or GstE12 [Dere_GG19896] or GstE14 [Dere_GG20370] or GstE10 [Dere_GG20973] or LOC6547028 [Dere_GG21880] or LOC6547029 [Dere_GG21881] or GstE2 [Dere_GG21882] or GstE3 [Dere_GG21883] or LOC6546575 [Dere_GG21885] or LOC6546577 [Dere_GG21886] or Dere_GG21887 or GstE6 [Dere_GG21888] or GstE7 [Dere_GG21889] or GstE8 [Dere_GG21890] or GstE9 [Dere_GG21891] or GstE11 [Dere_GG21901] or GstS1 [Dere_GG22217] or GstE13 [Dere_GG23416] or GstT1 [Dere_GG24094] | -
1-nitro-7-glutathionyl-8-hydroxy-7,8-dihydronaphthalene glutathione-lyase (epoxide-forming) | 1-Nitronaphthalene-7,8-oxide + glutathione <=> 1-Nitro-7-glutathionyl-8-hydroxy-7,8-dihydronaphthalene | intracellular | 2.5.1.18 | gfzf [Dere_GG10036] or GstO3 [Dere_GG14320] or LOC6545777 [Dere_GG14321] or GstO1 [Dere_GG15073] or LOC6553974 [Dere_GG17135] or LOC6553975 [Dere_GG17137] or LOC6553976 [Dere_GG17138] or GstT4 [Dere_GG17782] or LOC6553973 [Dere_GG18761] or Dere_GG18772 or Dere_GG18783 or LOC6553916 [Dere_GG18795] or Dere_GG18806 or GstD11 [Dere_GG18817] or GstT3 [Dere_GG19687] or Mgstl [Dere_GG19704] or GstE12 [Dere_GG19896] or GstE14 [Dere_GG20370] or GstE10 [Dere_GG20973] or LOC6547028 [Dere_GG21880] or LOC6547029 [Dere_GG21881] or GstE2 [Dere_GG21882] or GstE3 [Dere_GG21883] or LOC6546575 [Dere_GG21885] or LOC6546577 [Dere_GG21886] or Dere_GG21887 or GstE6 [Dere_GG21888] or GstE7 [Dere_GG21889] or GstE8 [Dere_GG21890] or GstE9 [Dere_GG21891] or GstE11 [Dere_GG21901] or GstS1 [Dere_GG22217] or GstE13 [Dere_GG23416] or GstT1 [Dere_GG24094] | -
1-nitro-7-hydroxy-8-glutathionyl-7,8-dihydronaphthalene glutathione-lyase (epoxide-forming) | 1-Nitronaphthalene-7,8-oxide + glutathione <=> 1-Nitro-7-hydroxy-8-glutathionyl-7,8-dihydronaphthalene | intracellular | 2.5.1.18 | gfzf [Dere_GG10036] or GstO3 [Dere_GG14320] or LOC6545777 [Dere_GG14321] or GstO1 [Dere_GG15073] or LOC6553974 [Dere_GG17135] or LOC6553975 [Dere_GG17137] or LOC6553976 [Dere_GG17138] or GstT4 [Dere_GG17782] or LOC6553973 [Dere_GG18761] or Dere_GG18772 or Dere_GG18783 or LOC6553916 [Dere_GG18795] or Dere_GG18806 or GstD11 [Dere_GG18817] or GstT3 [Dere_GG19687] or Mgstl [Dere_GG19704] or GstE12 [Dere_GG19896] or GstE14 [Dere_GG20370] or GstE10 [Dere_GG20973] or LOC6547028 [Dere_GG21880] or LOC6547029 [Dere_GG21881] or GstE2 [Dere_GG21882] or GstE3 [Dere_GG21883] or LOC6546575 [Dere_GG21885] or LOC6546577 [Dere_GG21886] or Dere_GG21887 or GstE6 [Dere_GG21888] or GstE7 [Dere_GG21889] or GstE8 [Dere_GG21890] or GstE9 [Dere_GG21891] or GstE11 [Dere_GG21901] or GstS1 [Dere_GG22217] or GstE13 [Dere_GG23416] or GstT1 [Dere_GG24094] | -
1-nitro-5-hydroxy-6-glutathionyl-5,6-dihydronaphthalene glutathione-lyase (epoxide-forming) | 1-Nitronaphthalene-5,6-oxide + glutathione <=> 1-Nitro-5-hydroxy-6-glutathionyl-5,6-dihydronaphthalene | intracellular | 2.5.1.18 | gfzf [Dere_GG10036] or GstO3 [Dere_GG14320] or LOC6545777 [Dere_GG14321] or GstO1 [Dere_GG15073] or LOC6553974 [Dere_GG17135] or LOC6553975 [Dere_GG17137] or LOC6553976 [Dere_GG17138] or GstT4 [Dere_GG17782] or LOC6553973 [Dere_GG18761] or Dere_GG18772 or Dere_GG18783 or LOC6553916 [Dere_GG18795] or Dere_GG18806 or GstD11 [Dere_GG18817] or GstT3 [Dere_GG19687] or Mgstl [Dere_GG19704] or GstE12 [Dere_GG19896] or GstE14 [Dere_GG20370] or GstE10 [Dere_GG20973] or LOC6547028 [Dere_GG21880] or LOC6547029 [Dere_GG21881] or GstE2 [Dere_GG21882] or GstE3 [Dere_GG21883] or LOC6546575 [Dere_GG21885] or LOC6546577 [Dere_GG21886] or Dere_GG21887 or GstE6 [Dere_GG21888] or GstE7 [Dere_GG21889] or GstE8 [Dere_GG21890] or GstE9 [Dere_GG21891] or GstE11 [Dere_GG21901] or GstS1 [Dere_GG22217] or GstE13 [Dere_GG23416] or GstT1 [Dere_GG24094] | -
1-nitro-5-glutathionyl-6-hydroxy-5,6-dihydronaphthalene glutathione-lyase (epoxide-forming) | 1-Nitronaphthalene-5,6-oxide + glutathione <=> 1-Nitro-5-glutathionyl-6-hydroxy-5,6-dihydronaphthalene | intracellular | 2.5.1.18 | gfzf [Dere_GG10036] or GstO3 [Dere_GG14320] or LOC6545777 [Dere_GG14321] or GstO1 [Dere_GG15073] or LOC6553974 [Dere_GG17135] or LOC6553975 [Dere_GG17137] or LOC6553976 [Dere_GG17138] or GstT4 [Dere_GG17782] or LOC6553973 [Dere_GG18761] or Dere_GG18772 or Dere_GG18783 or LOC6553916 [Dere_GG18795] or Dere_GG18806 or GstD11 [Dere_GG18817] or GstT3 [Dere_GG19687] or Mgstl [Dere_GG19704] or GstE12 [Dere_GG19896] or GstE14 [Dere_GG20370] or GstE10 [Dere_GG20973] or LOC6547028 [Dere_GG21880] or LOC6547029 [Dere_GG21881] or GstE2 [Dere_GG21882] or GstE3 [Dere_GG21883] or LOC6546575 [Dere_GG21885] or LOC6546577 [Dere_GG21886] or Dere_GG21887 or GstE6 [Dere_GG21888] or GstE7 [Dere_GG21889] or GstE8 [Dere_GG21890] or GstE9 [Dere_GG21891] or GstE11 [Dere_GG21901] or GstS1 [Dere_GG22217] or GstE13 [Dere_GG23416] or GstT1 [Dere_GG24094] | -
glutathione-S-transferase | glutathione + aflatoxin B1 exo-8,9-epoxide <=> Aflatoxin B1exo-8,9-epoxide-GSH | intracellular | 2.5.1.18 | gfzf [Dere_GG10036] or GstO3 [Dere_GG14320] or LOC6545777 [Dere_GG14321] or GstO1 [Dere_GG15073] or LOC6553974 [Dere_GG17135] or LOC6553975 [Dere_GG17137] or LOC6553976 [Dere_GG17138] or GstT4 [Dere_GG17782] or LOC6553973 [Dere_GG18761] or Dere_GG18772 or Dere_GG18783 or LOC6553916 [Dere_GG18795] or Dere_GG18806 or GstD11 [Dere_GG18817] or GstT3 [Dere_GG19687] or Mgstl [Dere_GG19704] or GstE12 [Dere_GG19896] or GstE14 [Dere_GG20370] or GstE10 [Dere_GG20973] or LOC6547028 [Dere_GG21880] or LOC6547029 [Dere_GG21881] or GstE2 [Dere_GG21882] or GstE3 [Dere_GG21883] or LOC6546575 [Dere_GG21885] or LOC6546577 [Dere_GG21886] or Dere_GG21887 or GstE6 [Dere_GG21888] or GstE7 [Dere_GG21889] or GstE8 [Dere_GG21890] or GstE9 [Dere_GG21891] or GstE11 [Dere_GG21901] or GstS1 [Dere_GG22217] or GstE13 [Dere_GG23416] or GstT1 [Dere_GG24094] | -
7,8-dihydro-7-hydroxy-8-S-glutathionyl-benzo[a]pyrene hydrolase | H2O + 7,8-Dihydro-7-hydroxy-8-S-glutathionyl-benzo[a]pyrene <=> Benzo[a]pyrene-7,8-diol + glutathione | intracellular | 2.5.1.18 | gfzf [Dere_GG10036] or GstO3 [Dere_GG14320] or LOC6545777 [Dere_GG14321] or GstO1 [Dere_GG15073] or LOC6553974 [Dere_GG17135] or LOC6553975 [Dere_GG17137] or LOC6553976 [Dere_GG17138] or GstT4 [Dere_GG17782] or LOC6553973 [Dere_GG18761] or Dere_GG18772 or Dere_GG18783 or LOC6553916 [Dere_GG18795] or Dere_GG18806 or GstD11 [Dere_GG18817] or GstT3 [Dere_GG19687] or Mgstl [Dere_GG19704] or GstE12 [Dere_GG19896] or GstE14 [Dere_GG20370] or GstE10 [Dere_GG20973] or LOC6547028 [Dere_GG21880] or LOC6547029 [Dere_GG21881] or GstE2 [Dere_GG21882] or GstE3 [Dere_GG21883] or LOC6546575 [Dere_GG21885] or LOC6546577 [Dere_GG21886] or Dere_GG21887 or GstE6 [Dere_GG21888] or GstE7 [Dere_GG21889] or GstE8 [Dere_GG21890] or GstE9 [Dere_GG21891] or GstE11 [Dere_GG21901] or GstS1 [Dere_GG22217] or GstE13 [Dere_GG23416] or GstT1 [Dere_GG24094] | -
4,5-dihydro-4-hydroxy-5-S-glutathionyl-benzo[a]pyrene glutathione-lyase (epoxide-forming) | glutathione + Benzo[a]pyrene-4,5-oxide <=> 4,5-Dihydro-4-hydroxy-5-S-glutathionyl-benzo[a]pyrene | intracellular | 2.5.1.18 | gfzf [Dere_GG10036] or GstO3 [Dere_GG14320] or LOC6545777 [Dere_GG14321] or GstO1 [Dere_GG15073] or LOC6553974 [Dere_GG17135] or LOC6553975 [Dere_GG17137] or LOC6553976 [Dere_GG17138] or GstT4 [Dere_GG17782] or LOC6553973 [Dere_GG18761] or Dere_GG18772 or Dere_GG18783 or LOC6553916 [Dere_GG18795] or Dere_GG18806 or GstD11 [Dere_GG18817] or GstT3 [Dere_GG19687] or Mgstl [Dere_GG19704] or GstE12 [Dere_GG19896] or GstE14 [Dere_GG20370] or GstE10 [Dere_GG20973] or LOC6547028 [Dere_GG21880] or LOC6547029 [Dere_GG21881] or GstE2 [Dere_GG21882] or GstE3 [Dere_GG21883] or LOC6546575 [Dere_GG21885] or LOC6546577 [Dere_GG21886] or Dere_GG21887 or GstE6 [Dere_GG21888] or GstE7 [Dere_GG21889] or GstE8 [Dere_GG21890] or GstE9 [Dere_GG21891] or GstE11 [Dere_GG21901] or GstS1 [Dere_GG22217] or GstE13 [Dere_GG23416] or GstT1 [Dere_GG24094] | -
(1S)-hydroxy-(2S)-glutathionyl-1,2-dihydronaphthalene glutathione-lyase (epoxide-forming) | (1S,2R)-Naphthalene 1,2-oxide + glutathione <=> (1S)-Hydroxy-(2S)-glutathionyl-1,2-dihydronaphthalene | intracellular | 2.5.1.18 | gfzf [Dere_GG10036] or GstO3 [Dere_GG14320] or LOC6545777 [Dere_GG14321] or GstO1 [Dere_GG15073] or LOC6553974 [Dere_GG17135] or LOC6553975 [Dere_GG17137] or LOC6553976 [Dere_GG17138] or GstT4 [Dere_GG17782] or LOC6553973 [Dere_GG18761] or Dere_GG18772 or Dere_GG18783 or LOC6553916 [Dere_GG18795] or Dere_GG18806 or GstD11 [Dere_GG18817] or GstT3 [Dere_GG19687] or Mgstl [Dere_GG19704] or GstE12 [Dere_GG19896] or GstE14 [Dere_GG20370] or GstE10 [Dere_GG20973] or LOC6547028 [Dere_GG21880] or LOC6547029 [Dere_GG21881] or GstE2 [Dere_GG21882] or GstE3 [Dere_GG21883] or LOC6546575 [Dere_GG21885] or LOC6546577 [Dere_GG21886] or Dere_GG21887 or GstE6 [Dere_GG21888] or GstE7 [Dere_GG21889] or GstE8 [Dere_GG21890] or GstE9 [Dere_GG21891] or GstE11 [Dere_GG21901] or GstS1 [Dere_GG22217] or GstE13 [Dere_GG23416] or GstT1 [Dere_GG24094] | -
(1R)-glutathionyl-(2R)-hydroxy-1,2-dihydronaphthalene glutathione-lyase (epoxide-forming) | (1S,2R)-Naphthalene 1,2-oxide + glutathione <=> (1R)-Glutathionyl-(2R)-hydroxy-1,2-dihydronaphthalene | intracellular | 2.5.1.18 | gfzf [Dere_GG10036] or GstO3 [Dere_GG14320] or LOC6545777 [Dere_GG14321] or GstO1 [Dere_GG15073] or LOC6553974 [Dere_GG17135] or LOC6553975 [Dere_GG17137] or LOC6553976 [Dere_GG17138] or GstT4 [Dere_GG17782] or LOC6553973 [Dere_GG18761] or Dere_GG18772 or Dere_GG18783 or LOC6553916 [Dere_GG18795] or Dere_GG18806 or GstD11 [Dere_GG18817] or GstT3 [Dere_GG19687] or Mgstl [Dere_GG19704] or GstE12 [Dere_GG19896] or GstE14 [Dere_GG20370] or GstE10 [Dere_GG20973] or LOC6547028 [Dere_GG21880] or LOC6547029 [Dere_GG21881] or GstE2 [Dere_GG21882] or GstE3 [Dere_GG21883] or LOC6546575 [Dere_GG21885] or LOC6546577 [Dere_GG21886] or Dere_GG21887 or GstE6 [Dere_GG21888] or GstE7 [Dere_GG21889] or GstE8 [Dere_GG21890] or GstE9 [Dere_GG21891] or GstE11 [Dere_GG21901] or GstS1 [Dere_GG22217] or GstE13 [Dere_GG23416] or GstT1 [Dere_GG24094] | -
(1R)-hydroxy-(2R)-glutathionyl-1,2-dihydronaphthalene glutathione-lyase (epoxide-forming) | (1R,2S)-naphthalene 1,2-oxide + glutathione <=> (1R)-Hydroxy-(2R)-glutathionyl-1,2-dihydronaphthalene | intracellular | 2.5.1.18 | gfzf [Dere_GG10036] or GstO3 [Dere_GG14320] or LOC6545777 [Dere_GG14321] or GstO1 [Dere_GG15073] or LOC6553974 [Dere_GG17135] or LOC6553975 [Dere_GG17137] or LOC6553976 [Dere_GG17138] or GstT4 [Dere_GG17782] or LOC6553973 [Dere_GG18761] or Dere_GG18772 or Dere_GG18783 or LOC6553916 [Dere_GG18795] or Dere_GG18806 or GstD11 [Dere_GG18817] or GstT3 [Dere_GG19687] or Mgstl [Dere_GG19704] or GstE12 [Dere_GG19896] or GstE14 [Dere_GG20370] or GstE10 [Dere_GG20973] or LOC6547028 [Dere_GG21880] or LOC6547029 [Dere_GG21881] or GstE2 [Dere_GG21882] or GstE3 [Dere_GG21883] or LOC6546575 [Dere_GG21885] or LOC6546577 [Dere_GG21886] or Dere_GG21887 or GstE6 [Dere_GG21888] or GstE7 [Dere_GG21889] or GstE8 [Dere_GG21890] or GstE9 [Dere_GG21891] or GstE11 [Dere_GG21901] or GstS1 [Dere_GG22217] or GstE13 [Dere_GG23416] or GstT1 [Dere_GG24094] | -
UDP-glucuronate beta-D-glucuronosyltransferase | H(+) + UDP + Urochloralic acid <=> 2,2,2-trichloroethanol + UDP-alpha-D-glucuronate(3-) | intracellular | 2.4.1.17 | Ugt307A1 [Dere_GG10462] or Ugt35D1 [Dere_GG11869] or Ugt316A1 [Dere_GG13430] or Ugt49B2 [Dere_GG14517] or Ugt304A1 [Dere_GG17242] or Ugt35A1 [Dere_GG17243] or Ugt35B1 [Dere_GG17244] or Ugt302K1 [Dere_GG17245] or Ugt35C1 [Dere_GG17248] or Ugt303A1 [Dere_GG17925] or LOC6553711 [Dere_GG19225] or Ugt49C1 [Dere_GG20794] or Ugt49B1 [Dere_GG20795] or Ugt301D1 [Dere_GG21117] or Ugt36D1 [Dere_GG21135] or Ugt317A1 [Dere_GG21777] or Ugt37C2 [Dere_GG22773] or LOC6547627 [Dere_GG22774] | -
trichloroethanol:NAD+ oxidoreductase | H2O + 2,2,2-trichloroethanol + NAD(+) <=> H(+) + NADH(2-) + chloral hydrate | intracellular | 1.1.1.1 | Fdh [Dere_GG17256] or LOC6540581 [Dere_GG25120] | -
R09426 | H(+) + 4-(Methylnitrosamino)-1-(3-pyridyl)-1-butanol glucuronide + UDP <=> 4-(Methylnitrosamino)-1-(3-pyridyl)-1-butanol + UDP-alpha-D-glucuronate(3-) | intracellular | 2.4.1.17 | Ugt307A1 [Dere_GG10462] or Ugt35D1 [Dere_GG11869] or Ugt316A1 [Dere_GG13430] or Ugt49B2 [Dere_GG14517] or Ugt304A1 [Dere_GG17242] or Ugt35A1 [Dere_GG17243] or Ugt35B1 [Dere_GG17244] or Ugt302K1 [Dere_GG17245] or Ugt35C1 [Dere_GG17248] or Ugt303A1 [Dere_GG17925] or LOC6553711 [Dere_GG19225] or Ugt49C1 [Dere_GG20794] or Ugt49B1 [Dere_GG20795] or Ugt301D1 [Dere_GG21117] or Ugt36D1 [Dere_GG21135] or Ugt317A1 [Dere_GG21777] or Ugt37C2 [Dere_GG22773] or LOC6547627 [Dere_GG22774] | -
R09427 | UDP + NNAL-N-glucuronide <=> 4-(Methylnitrosamino)-1-(3-pyridyl)-1-butanol + UDP-alpha-D-glucuronate(3-) | intracellular | 2.4.1.17 | Ugt307A1 [Dere_GG10462] or Ugt35D1 [Dere_GG11869] or Ugt316A1 [Dere_GG13430] or Ugt49B2 [Dere_GG14517] or Ugt304A1 [Dere_GG17242] or Ugt35A1 [Dere_GG17243] or Ugt35B1 [Dere_GG17244] or Ugt302K1 [Dere_GG17245] or Ugt35C1 [Dere_GG17248] or Ugt303A1 [Dere_GG17925] or LOC6553711 [Dere_GG19225] or Ugt49C1 [Dere_GG20794] or Ugt49B1 [Dere_GG20795] or Ugt301D1 [Dere_GG21117] or Ugt36D1 [Dere_GG21135] or Ugt317A1 [Dere_GG21777] or Ugt37C2 [Dere_GG22773] or LOC6547627 [Dere_GG22774] | -
1,2-Dihydronaphthalene-1,2-diol dehydrogenase | H(+) + NADPH + naphthalene-1,2-diol <=> (1R,2S)-1,2-dihydronaphthalene-1,2-diol + NADP(+) | intracellular | 1.3.1.20 | LOC6541604 [Dere_GG24525] | -